# LOC107434378 targets

Organism: Ziziphus jujuba
Source: PlantRegMap
Method: promoter motif matches that lie in conserved elements or pass the FunTFBS conservation filter

Targets with a functional binding site (FunTFBS) (5):
LOC107411159, LOC107417904, LOC107427185, LOC107429762, LOC107434836

Targets with a motif in a conserved element (46):
LOC107403282, LOC107403782, LOC107404116, LOC107405058, LOC107405480, LOC107411454, LOC107411477, LOC107412298, LOC107412304, LOC107412947, LOC107413130, LOC107413597, LOC107414046, LOC107414383, LOC107414996, LOC107416129, LOC107418717, LOC107419419, LOC107419811, LOC107420257, LOC107420335, LOC107421435, LOC107421761, LOC107422750, LOC107422859,
LOC107422862, LOC107422874, LOC107422883, LOC107425028, LOC107425774, LOC107426108, LOC107426645, LOC107428175, LOC107428478, LOC107429351, LOC107429402, LOC107429456, LOC107430597, LOC107430965, LOC107430988, LOC107431161, LOC107432277, LOC107433638, LOC107434378, TRNAQ-UUG, TRNAR-CCG

Product: myb family transcription factor PHL11
